AMP biosynthesis via salvage pathway in Paralcaligenes ureilyticus

Class: Purine metabolism. Proteins placed by automatic annotation (unreviewed entries).

Sub-pathway: AMP from ADP
Step 1 of 1: adenylate kinase (EC 2.7.4.3). Genes: adk (EDC26_112106, A0A4R3LVC9)
  AMP + ATP = 2 ADP [RHEA:12973]

Sub-pathway: AMP from adenine
Step 1 of 1: adenine phosphoribosyltransferase (EC 2.4.2.7). Genes: apt (EDC26_101437, A0A4V2UZG0)
  AMP + diphosphate = 5-phospho-alpha-D-ribose 1-diphosphate + adenine [RHEA:16609]
